Organism: Peterkaempfera bronchialis. Proteins placed by automatic annotation (unreviewed entries).

Sub-pathway: L-homocysteine from S-adenosyl-L-homocysteine
Step 1 of 1: adenosylhomocysteinase (EC 3.13.2.1). Genes: ahcY (C7M71_010555, A0A345SVQ5)
  S-adenosyl-L-homocysteine + H2O = L-homocysteine + adenosine [RHEA:21708]

Pathway: L-homocysteine biosynthesis (amino-acid biosynthesis) in Peterkaempfera bronchialis.
